EMBL GEMs Flavobacterium fluvii DSM 19978: Glutamate metabolism
Organism: Flavobacterium fluvii DSM 19978
6 reactions and 8 genes.
The model file names no subsystems; reactions are grouped by the subsystem or pathway that their identifiers have in BiGG, VMH, KEGG or MetaCyc, so a group may be only a fragment of its pathway.

1. Glutaminase, EC 6.3.5.5
   L-Glutamine + H2O -> L-Glutamate + Ammonium  (periplasm)
   Genes: WP_073368070.1

2. Glutamine synthetase, EC 6.3.1.2
   ATP + L-Glutamate + Ammonium -> ADP + L-Glutamine + H+ + Phosphate  (cytosol)
   Genes: WP_073371849.1 or WP_073371850.1

3. Glutamate synthase (NADPH), EC 1.4.1.13
   2-Oxoglutarate + L-Glutamine + H+ + NADPH -> 2 L-Glutamate + NADP+  (cytosol)
   Genes: WP_073371638.1 and WP_073371757.1

4. Glutamate Decarboxylase, EC 4.1.1.15
   L-Glutamate + H+ -> 4-Aminobutanoate + CO2  (cytosol)
   Genes: WP_073367482.1

5. Glutamate dehydrogenase  NAD, EC 1.4.1.4
   L-Glutamate + H2O + NAD+ -> 2-Oxoglutarate + H+ + NADH + Ammonium  (cytosol)
   Genes: WP_073367493.1 or WP_073371875.1

6. Glutamate dehydrogenase (NADP), EC 1.4.1.4
   L-Glutamate + H2O + NADP+ <-> 2-Oxoglutarate + H+ + NADPH + Ammonium  (cytosol)
   Genes: WP_073367493.1

Genes: WP_073371849.1, WP_073371850.1, WP_073367482.1, WP_073367493.1, WP_073371875.1, WP_073368070.1, WP_073371638.1, WP_073371757.1